GDP-alpha-D-mannose biosynthesis in Labrys okinawensis

Class: Nucleotide-sugar biosynthesis. Proteins placed by automatic annotation (unreviewed entries).

Other members. Genes: C5L14_18660 (A0A2S9QA89)
